MapMan bin: Photosynthesis > calvin cycle > glyceraldehyde 3-phosphate dehydrogenase (GAPDH) activity
Species: Lotus japonicus
Database: MapMan bin assignment (MapMan store resource 543)
Identifier: 1.2.3
Parent bin: Photosynthesis > calvin cycle
Child terms with annotated genes: Photosynthesis > calvin cycle > glyceraldehyde 3-phosphate dehydrogenase (GAPDH) activity > glyceraldehyde 3-phosphate dehydrogenase (GAPDH) (2); Photosynthesis > calvin cycle > glyceraldehyde 3-phosphate dehydrogenase (GAPDH) activity > regulatory protein (CP12) of GAPDH activity (2)

Photosynthesis > calvin cycle > glyceraldehyde 3-phosphate dehydrogenase (GAPDH) activity > glyceraldehyde 3-phosphate dehydrogenase (GAPDH) (2):
- lotjagi1g1v0567800
- lotjagi1g1v0637100

Photosynthesis > calvin cycle > glyceraldehyde 3-phosphate dehydrogenase (GAPDH) activity > regulatory protein (CP12) of GAPDH activity (2):
lotjagi1g1v0759800, lotjagi5g1v0244500
